A KEGG organism pathway
Organism: Thermoplasma acidophilum (Prokaryotes > Archaea > Thermoplasmatota > Thermoplasma)
The steps and any description are KEGG's general ones. This genome's genes are matched to them by orthology.

Reactions
* Carbamoyl phosphate => Carbamate. ATP + Carbamate <=> ADP + Carbamoyl phosphate (R01395, EC 2.7.2.2). Catalysed by carbamate kinase: Ta1350.
* Ammonia => L-Glutamine. ATP + L-Glutamate + Ammonia <=> ADP + Orthophosphate + L-Glutamine (R00253, EC 6.3.1.2). Catalysed by glutamine synthetase: Ta1498.
* L-Glutamate <=> Ammonia. L-Glutamate + NAD+ + H2O <=> 2-Oxoglutarate + Ammonia + NADH + H+ (R00243, EC 1.4.1.3). Catalysed by glutamate dehydrogenase (NAD(P)+): Ta0635, Ta0776.
* L-Glutamate <=> Ammonia. L-Glutamate + NADP+ + H2O <=> 2-Oxoglutarate + Ammonia + NADPH + H+ (R00248, EC 1.4.1.13, 1.4.1.3). Catalysed by glutamate dehydrogenase (NAD(P)+): Ta0635, Ta0776; glutamate synthase (NADPH) small chain: Ta0414.
* L-Glutamine => L-Glutamate. 2 L-Glutamate + NADP+ <=> L-Glutamine + 2-Oxoglutarate + NADPH + H+ (R00114, EC 1.4.1.13). Catalysed by glutamate synthase (NADPH) small chain: Ta0414.

Name of this pathway: Nitrogen metabolism - Thermoplasma acidophilum
KEGG pathway tac00910
Class: Metabolism > Energy metabolism
